MapMan bin: Vesicle trafficking > post-Golgi trafficking > target membrane fusion > membrane fusion complexes > Qb-type SNARE components > VTI-group component
Species: Coffea canephora
Database: MapMan bin assignment (PLAZA 5.0)
Identifier: 22.3.5.1.2.1
Parent bin: Vesicle trafficking > post-Golgi trafficking > target membrane fusion > membrane fusion complexes > Qb-type SNARE components

Genes assigned to this bin (3):
- Cc04_g14980
- Cc07_g03640
- Cc11_g12620
